Organism: Mucilaginibacter xinganensis. Proteins placed by automatic annotation (unreviewed entries).

Sub-pathway: L-glutamate from L-proline
Step 2 of 2: L-glutamate gamma-semialdehyde dehydrogenase (EC 1.2.1.88). Genes: MuYL_1520 (A0A223NUW2)
  L-glutamate 5-semialdehyde + NAD(+) + H2O = L-glutamate + NADH + 2 H(+) [RHEA:30235]

Pathway: L-proline degradation into L-glutamate (amino-acid degradation) in Mucilaginibacter xinganensis.
